Pathway: Carbapenem biosynthesis - Trichormus variabilis
KEGG pathway ava00332
Organism: Trichormus variabilis (Prokaryotes > Bacteria > Cyanobacteriota > Trichormus)
The steps and any description are KEGG's general ones. This genome's genes are matched to them by orthology.
Class: Metabolism > Biosynthesis of other secondary metabolites

Reactions
  L-Glutamate => L-Glutamyl 5-phosphate. ATP + L-Glutamate <=> ADP + L-Glutamyl 5-phosphate (R00239, EC 2.7.2.11). Catalysed by glutamate 5-kinase: Ava_3807.
  L-Glutamyl 5-phosphate => L-Glutamate 5-semialdehyde. L-Glutamate 5-semialdehyde + Orthophosphate + NADP+ <=> L-Glutamyl 5-phosphate + NADPH + H+ (R03313, EC 1.2.1.41). Catalysed by glutamate-5-semialdehyde dehydrogenase: Ava_0057, Ava_1702.
